Pathway: Propanoate metabolism - Laceyella sacchari
KEGG pathway lfb00640
Organism: Laceyella sacchari (Prokaryotes > Bacteria > Bacilli > Laceyella)
Derived from the reference map by orthology, which does not show that the pathway is active here.
Class: Metabolism > Carbohydrate metabolism

Propanoyl-CoA metabolism, propanoyl-CoA => succinyl-CoA (module M00741, partly present)
Step 1: Propanoyl-CoA => (S)-Methylmalonyl-CoA. ATP + Propanoyl-CoA + HCO3- <=> ADP + Orthophosphate + (S)-Methylmalonyl-CoA (R01859, EC 6.4.1.3). Catalysed by propionyl-CoA carboxylase beta subunit: C1X05_06770.
Step 2: (S)-Methylmalonyl-CoA <=> (R)-Methylmalonyl-CoA. (R)-Methylmalonyl-CoA <=> (S)-Methylmalonyl-CoA (R02765, EC 5.1.99.1). Catalysed by methylmalonyl-CoA/ethylmalonyl-CoA epimerase: mce (C1X05_06765).
Step 3: (R)-Methylmalonyl-CoA <=> Succinyl-CoA (R00833, EC 5.4.99.2). Catalysed by methylmalonyl-CoA mutase, N-terminal domain: C1X05_06755; methylmalonyl-CoA mutase, C-terminal domain: C1X05_06760.

Further reactions
- Propanoyl-CoA <=> Propenoyl-CoA. Electron-transferring flavoprotein + Propanoyl-CoA <=> Reduced electron-transferring flavoprotein + Propenoyl-CoA (R04432, EC 1.3.8.1). Catalysed by butyryl-CoA dehydrogenase: C1X05_16355.
- Propenoyl-CoA <=> 3-Hydroxypropionyl-CoA. 3-Hydroxypropionyl-CoA <=> Propenoyl-CoA + H2O (R03045, EC 4.2.1.17). Catalysed by enoyl-CoA hydratase: C1X05_13660.
- Propanoyl-CoA <=> Propionyladenylate. Propionyladenylate + CoA <=> AMP + Propanoyl-CoA (R00926, EC 6.2.1.1). Catalysed by acetyl-CoA synthetase: C1X05_07875, C1X05_12735, C1X05_13110, C1X05_13680.
- Propionyladenylate <=> Propanoate. ATP + Propanoate <=> Diphosphate + Propionyladenylate (R01354, EC 6.2.1.1). Catalysed by acetyl-CoA synthetase: C1X05_07875, C1X05_12735, C1X05_13110, C1X05_13680.
- Thiamin diphosphate + 2-Oxobutanoate => 2-(alpha-Hydroxypropyl)thiamine diphosphate. 2-Oxobutanoate + Thiamin diphosphate <=> 2-(alpha-Hydroxypropyl)thiamine diphosphate + CO2 (R10996, EC 1.2.4.4). Catalysed by 2-oxoisovalerate dehydrogenase E1 component subunit alpha: C1X05_06730, pdhA (C1X05_13645); 2-oxoisovalerate dehydrogenase E1 component subunit beta: C1X05_06735, C1X05_13640.
- 2-(alpha-Hydroxypropyl)thiamine diphosphate + Enzyme N6-(lipoyl)lysine <=> Enzyme N6-(S-propyldihydrolipoyl)lysine + Thiamin diphosphate (R10997, EC 1.2.4.4). Catalysed by 2-oxoisovalerate dehydrogenase E1 component subunit alpha: C1X05_06730, pdhA; 2-oxoisovalerate dehydrogenase E1 component subunit beta: C1X05_06735, C1X05_13640.
- Enzyme N6-(S-propyldihydrolipoyl)lysine => Enzyme N6-(dihydrolipoyl)lysine + Propanoyl-CoA. Propanoyl-CoA + Enzyme N6-(dihydrolipoyl)lysine <=> CoA + Enzyme N6-(S-propyldihydrolipoyl)lysine (R10998, EC 2.3.1.168). Catalysed by 2-oxoisovalerate dehydrogenase E2 component (dihydrolipoyl transacylase): C1X05_06740, C1X05_13635.
- Enzyme N6-(dihydrolipoyl)lysine => Enzyme N6-(lipoyl)lysine. Enzyme N6-(dihydrolipoyl)lysine + NAD+ <=> Enzyme N6-(lipoyl)lysine + NADH + H+ (R07618, EC 1.8.1.4). Catalysed by dihydrolipoyl dehydrogenase: lpdA (C1X05_06725), lpdA (C1X05_13825).
- Propanoate <=> Propanoyl phosphate. ATP + Propanoate <=> ADP + Propanoyl phosphate (R01353, EC 2.7.2.1). Catalysed by acetate kinase: C1X05_08375.
- Acetyl-CoA => Malonyl-CoA. ATP + Acetyl-CoA + HCO3- <=> ADP + Orthophosphate + Malonyl-CoA (R00742, EC 6.4.1.2). Catalysed by acetyl-CoA carboxylase, biotin carboxylase subunit: accC (C1X05_06600), C1X05_11385; acetyl-CoA carboxylase carboxyl transferase subunit alpha: C1X05_04865; acetyl-CoA carboxylase carboxyl transferase subunit beta: C1X05_04860; acetyl-CoA carboxylase biotin carboxyl carrier protein: C1X05_06595, C1X05_11380.
- Succinate <=> Succinyl-CoA. ATP + Succinate + CoA <=> ADP + Orthophosphate + Succinyl-CoA (R00405, EC 6.2.1.5). Catalysed by succinyl-CoA synthetase alpha subunit: C1X05_10335; succinyl-CoA synthetase beta subunit: C1X05_10340.
- Glycerone phosphate => Methylglyoxal. Glycerone phosphate <=> Methylglyoxal + Orthophosphate (R01016, EC 4.2.3.3). Catalysed by methylglyoxal synthase: C1X05_07625.
- (S)-Lactaldehyde <=> Methylglyoxal. (S)-Lactaldehyde + NADP+ <=> Methylglyoxal + NADPH + H+ (R02260, EC 1.1.1.283). Catalysed by methylglyoxal/glyoxal reductase: C1X05_12345, C1X05_08065, C1X05_05665.
